Glycolate biosynthesis in Methylobacterium mesophilicum SR1.6/6

Class: Organic acid metabolism. Proteins placed by automatic annotation (unreviewed entries).

Sub-pathway: glycolate from 2-phosphoglycolate
Step 1 of 1: phosphoglycolate phosphatase (EC 3.1.3.18). Genes: MMSR116_06840 (A0A6B9FKG8)
  2-phosphoglycolate + H2O = glycolate + phosphate [RHEA:14369]
